Organism: Allium sativum
Source: MapMan bin assignment (PLAZA 5.0)

Genes assigned to this bin (3):
- Asa4G00368
- Asa4G00614
- Asa4G00615

MapMan bin: Phytohormone action > brassinosteroid > perception and signal transduction > receptor complex > receptor kinase inhibitor (BKI)
Identifier: 11.3.2.1.3
Parent bin: Phytohormone action > brassinosteroid > perception and signal transduction > receptor complex
